Organism: Homo sapiens

Components:
1. PEPD (Xaa-Pro dipeptidase, UniProt P12955)
2. CASP3 (Caspase-3, UniProt P42574)
3. SLC35A1 (CMP-sialic acid transporter, UniProt P78382)
4. KCNA10 (Potassium voltage-gated channel subfamily A member 10, UniProt Q16322)

hu.MAP: huMAP3_13006.1
Evidence: machine learning method evidence used in automatic assertion (ECO:0008004)

Complex: Predicted complex CASP3-KCNA10-PEPD-SLC35A1
Complex Portal accession: CPX-14325